Chromatin organisation > post-translational histone modification > histone lysine methylation > class-V histone methyltransferase (Suvar)
Lolium perenne, MapMan bin assignment (PLAZA 5.0)

Identifier: 12.3.3.6
Parent bin: Chromatin organisation > post-translational histone modification > histone lysine methylation

Genes assigned to this bin (6):
V3.Lp_chr2_0G8470 V3.Lp_chr3_0G10848 V3.Lp_chr3_0G19668 V3.Lp_chr4_0G10998 V3.Lp_chr6_0G14322 V3.Lp_chr7_0.1G4842
